FAD biosynthesis in Chryseobacterium aquifrigidense

Class: Cofactor biosynthesis. Proteins placed by automatic annotation (unreviewed entries).

Sub-pathway: FAD from FMN
Step 1 of 1: FAD synthase (EC 2.7.7.2); riboflavin kinase (EC 2.7.1.26). Genes: FB551_1537 (A0A543EJQ5)
  FMN + ATP + H(+) = FAD + diphosphate [RHEA:17237]
  riboflavin + ATP = FMN + ADP + H(+) [RHEA:14357]
